Organism: Camelus ferus. Proteins placed by automatic annotation (unreviewed entries).

Sub-pathway: CDP-diacylglycerol from sn-glycerol 3-phosphate
Step 1 of 3: glycerol-3-phosphate 1-O-acyltransferase (EC 2.3.1.15). Genes: GPAM (A0A8B6YIE5)
  sn-glycerol 3-phosphate + an acyl-CoA = a 1-acyl-sn-glycero-3-phosphate + CoA [RHEA:15325]
  sn-glycerol 3-phosphate + hexadecanoyl-CoA = 1-hexadecanoyl-sn-glycero-3-phosphate + CoA [RHEA:35723]
  sn-glycerol 3-phosphate + (9Z)-octadecenoyl-CoA = 1-(9Z-octadecenoyl)-sn-glycero-3-phosphate + CoA [RHEA:37199]
  dodecanoyl-CoA + sn-glycerol 3-phosphate = 1-dodecanoyl-sn-glycerol 3-phosphate + CoA [RHEA:35727]
  (9Z,12Z)-octadecadienoyl-CoA + sn-glycerol 3-phosphate = 1-(9Z,12Z)-octadecadienoyl-sn-glycero-3-phosphate + CoA [RHEA:37203]
  sn-glycerol 3-phosphate + octadecanoyl-CoA = 1-octadecanoyl-sn-glycero-3-phosphate + CoA [RHEA:37195]
  1-acyl-sn-glycero-3-phospho-(1'-sn-glycerol) + an acyl-CoA = a 1,2-diacyl-sn-glycero-3-phospho-(1'-sn-glycerol) + CoA [RHEA:33203]
Step 1 of 3: glycerol-3-phosphate 1-O-acyltransferase (EC 2.3.1.15). Genes: GPAM (A0A8B7K9G2)
  sn-glycerol 3-phosphate + an acyl-CoA = a 1-acyl-sn-glycero-3-phosphate + CoA [RHEA:15325]
  sn-glycerol 3-phosphate + hexadecanoyl-CoA = 1-hexadecanoyl-sn-glycero-3-phosphate + CoA [RHEA:35723]
  sn-glycerol 3-phosphate + (9Z)-octadecenoyl-CoA = 1-(9Z-octadecenoyl)-sn-glycero-3-phosphate + CoA [RHEA:37199]
  (9Z,12Z)-octadecadienoyl-CoA + sn-glycerol 3-phosphate = 1-(9Z,12Z)-octadecadienoyl-sn-glycero-3-phosphate + CoA [RHEA:37203]
  dodecanoyl-CoA + sn-glycerol 3-phosphate = 1-dodecanoyl-sn-glycerol 3-phosphate + CoA [RHEA:35727]
  sn-glycerol 3-phosphate + octadecanoyl-CoA = 1-octadecanoyl-sn-glycero-3-phosphate + CoA [RHEA:37195]
  1-acyl-sn-glycero-3-phospho-(1'-sn-glycerol) + an acyl-CoA = a 1,2-diacyl-sn-glycero-3-phospho-(1'-sn-glycerol) + CoA [RHEA:33203]
Step 3 of 3: phosphatidate cytidylyltransferase (EC 2.7.7.41). Genes: TAMM41 (A0A8B6YCI9)
  a 1,2-diacyl-sn-glycero-3-phosphate + CTP + H(+) = a CDP-1,2-diacyl-sn-glycerol + diphosphate [RHEA:16229]
Step 3 of 3: phosphatidate cytidylyltransferase (EC 2.7.7.41). Genes: CDS1 (A0A8B8UKT2)
  a 1,2-diacyl-sn-glycero-3-phosphate + CTP + H(+) = a CDP-1,2-diacyl-sn-glycerol + diphosphate [RHEA:16229]
  1-hexadecanoyl-2-(5Z,8Z,11Z,14Z-eicosatetraenoyl)-sn-glycero-3-phosphate + CTP + H(+) = 1-hexadecanoyl-2-(5Z,8Z,11Z,14Z-eicosatetraenoyl)-sn-glycero-3-cytidine-5'-diphosphate + diphosphate [RHEA:45652]
  1-octadecanoyl-2-(4Z,7Z,10Z,13Z,16Z,19Z-docosahexaenoyl)-sn-glycero-3-phosphate + CTP + H(+) = 1-octadecanoyl-2-(4Z,7Z,10Z,13Z,16Z,19Z-docosahexaenoyl)-sn-glycero-3-cytidine-5'-diphosphate + diphosphate [RHEA:45668]
  1,2-di-(9Z,12Z-octadecadienoyl)-sn-glycero-3-phosphate + CTP + H(+) = 1,2-di-(9Z,12Z-octadecadienoyl)-sn-glycero-3-cytidine-5'-diphosphate + diphosphate [RHEA:45672]
  1-octadecanoyl-2-(5Z,8Z,11Z,14Z-eicosatetraenoyl)-sn-glycero-3-phosphate + CTP + H(+) = 1-octadecanoyl-2-(5Z,8Z,11Z,14Z-eicosatetraenoyl)-sn-glycero-3-cytidine-5'-diphosphate + diphosphate [RHEA:45648]
  1-octadecanoyl-2-(9Z-octadecenoyl)-sn-glycero-3-phosphate + CTP + H(+) = 1-octadecanoyl-2-(9Z-octadecenoyl)-sn-glycero-3-cytidine-5'-diphosphate + diphosphate [RHEA:45664]
  1-octadecanoyl-2-(9Z,12Z-octadecadienoyl)-sn-glycero-3-phosphate + CTP + H(+) = 1-octadecanoyl-2-(9Z,12Z-octadecadienoyl)-sn-glycero-3-cytidine-5'-diphosphate + diphosphate [RHEA:45660]
  1,2-di-(9Z-octadecenoyl)-sn-glycero-3-phosphate + CTP + H(+) = 1,2-di-(9Z-octadecenoyl)-sn-glycero-3-cytidine-5'-diphosphate + diphosphate [RHEA:45676]
  1,2-di-(5Z,8Z,11Z,14Z)-eicosatetraenoyl-sn-glycero-3-phosphate + CTP + H(+) = 1,2-di-(5Z,8Z,11Z,14Z-eicosatetraenoyl)-sn-glycero-3-cytidine-5'-diphosphate + diphosphate [RHEA:45656]
Step 3 of 3: phosphatidate cytidylyltransferase (EC 2.7.7.41). Genes: CDS2 (A0A8B8RII3)
  a 1,2-diacyl-sn-glycero-3-phosphate + CTP + H(+) = a CDP-1,2-diacyl-sn-glycerol + diphosphate [RHEA:16229]
  1-hexadecanoyl-2-(5Z,8Z,11Z,14Z-eicosatetraenoyl)-sn-glycero-3-phosphate + CTP + H(+) = 1-hexadecanoyl-2-(5Z,8Z,11Z,14Z-eicosatetraenoyl)-sn-glycero-3-cytidine-5'-diphosphate + diphosphate [RHEA:45652]
  1,2-di-(9Z,12Z-octadecadienoyl)-sn-glycero-3-phosphate + CTP + H(+) = 1,2-di-(9Z,12Z-octadecadienoyl)-sn-glycero-3-cytidine-5'-diphosphate + diphosphate [RHEA:45672]
  1-octadecanoyl-2-(5Z,8Z,11Z,14Z-eicosatetraenoyl)-sn-glycero-3-phosphate + CTP + H(+) = 1-octadecanoyl-2-(5Z,8Z,11Z,14Z-eicosatetraenoyl)-sn-glycero-3-cytidine-5'-diphosphate + diphosphate [RHEA:45648]
  1-octadecanoyl-2-(9Z-octadecenoyl)-sn-glycero-3-phosphate + CTP + H(+) = 1-octadecanoyl-2-(9Z-octadecenoyl)-sn-glycero-3-cytidine-5'-diphosphate + diphosphate [RHEA:45664]
  1,2-di-(5Z,8Z,11Z,14Z)-eicosatetraenoyl-sn-glycero-3-phosphate + CTP + H(+) = 1,2-di-(5Z,8Z,11Z,14Z-eicosatetraenoyl)-sn-glycero-3-cytidine-5'-diphosphate + diphosphate [RHEA:45656]
  1-octadecanoyl-2-(4Z,7Z,10Z,13Z,16Z,19Z-docosahexaenoyl)-sn-glycero-3-phosphate + CTP + H(+) = 1-octadecanoyl-2-(4Z,7Z,10Z,13Z,16Z,19Z-docosahexaenoyl)-sn-glycero-3-cytidine-5'-diphosphate + diphosphate [RHEA:45668]
  1-octadecanoyl-2-(9Z,12Z-octadecadienoyl)-sn-glycero-3-phosphate + CTP + H(+) = 1-octadecanoyl-2-(9Z,12Z-octadecadienoyl)-sn-glycero-3-cytidine-5'-diphosphate + diphosphate [RHEA:45660]
  1,2-di-(9Z-octadecenoyl)-sn-glycero-3-phosphate + CTP + H(+) = 1,2-di-(9Z-octadecenoyl)-sn-glycero-3-cytidine-5'-diphosphate + diphosphate [RHEA:45676]

Not placed at a step:
Other members. Genes: TAMM41 (A0A8B8RCX9)

Pathway: CDP-diacylglycerol biosynthesis (phospholipid metabolism) in Camelus ferus.
